Regulon: DCAR_002875 targets
Species: Daucus carota
Database: PlantRegMap
Method: promoter scan with the factor's binding motif, no further support

Genes with the motif in their promoter (210):
DCAR_004386, DCAR_004159, DCAR_018665, DCAR_029912, DCAR_014986, DCAR_009757, DCAR_000871, DCAR_023955, DCAR_027701, DCAR_030145, DCAR_014129, DCAR_028043, DCAR_001434, DCAR_020829, DCAR_003755, DCAR_000982, DCAR_019137, DCAR_019900, DCAR_013767, DCAR_030723, DCAR_001208, DCAR_005564, DCAR_018597, DCAR_020210, DCAR_017081,
DCAR_009605, DCAR_029870, DCAR_029964, DCAR_027524, DCAR_011979, DCAR_030633, DCAR_012111, DCAR_013699, DCAR_030415, DCAR_027088, DCAR_030468, DCAR_005920, DCAR_006147, DCAR_022482, DCAR_026002, DCAR_008222, DCAR_020112, DCAR_031486, DCAR_005649, DCAR_022817, DCAR_010045, DCAR_028918, DCAR_021897, DCAR_000823, DCAR_015182,
DCAR_024716, DCAR_020147, DCAR_020965, DCAR_003970, DCAR_018602, DCAR_019141, DCAR_030399, DCAR_001318, DCAR_027774, DCAR_022762, DCAR_001089, DCAR_024239, DCAR_024184, DCAR_012176, DCAR_021683, DCAR_023241, DCAR_032500, DCAR_027925, DCAR_008159, DCAR_010168, DCAR_004563, DCAR_028386, DCAR_012014, DCAR_008854, DCAR_014032,
DCAR_021970, DCAR_008417, DCAR_014026, DCAR_024242, DCAR_020318, DCAR_032499, DCAR_014708, DCAR_017870, DCAR_008816, DCAR_018105, DCAR_029305, DCAR_032167, DCAR_008132, DCAR_007242, DCAR_018429, DCAR_008353, DCAR_001605, DCAR_010492, DCAR_016710, DCAR_022675, DCAR_007700, DCAR_029307, DCAR_017288, DCAR_028557, DCAR_023762,
DCAR_028520, DCAR_024283, DCAR_022641, DCAR_000544, DCAR_015672, DCAR_008299, DCAR_008137, DCAR_003643, DCAR_006075, DCAR_003217, DCAR_028972, DCAR_019583, DCAR_028248, DCAR_026959, DCAR_031006, DCAR_012460, DCAR_028521, DCAR_026294, DCAR_009383, DCAR_025282, DCAR_005844, DCAR_022179, DCAR_031840, DCAR_018033, DCAR_006536,
DCAR_007546, DCAR_001055, DCAR_025663, DCAR_012164, DCAR_008011, DCAR_016170, DCAR_017394, DCAR_025465, DCAR_002593, DCAR_010051, DCAR_030572, DCAR_025368, DCAR_001617, DCAR_011557, DCAR_030140, DCAR_002956, DCAR_026487, DCAR_009481, DCAR_006945, DCAR_003968, DCAR_010107, DCAR_007757, DCAR_019266, DCAR_012240, DCAR_012216,
DCAR_008844, DCAR_014794, DCAR_028371, DCAR_002735, DCAR_028748, DCAR_022474, DCAR_024100, DCAR_002174, DCAR_011723, DCAR_010135, DCAR_014719, DCAR_021085, DCAR_028995, DCAR_014140, DCAR_030447, DCAR_013395, DCAR_018038, DCAR_025044, DCAR_023995, DCAR_019681, DCAR_024714, DCAR_020855, DCAR_032498, DCAR_023190, DCAR_019217,
DCAR_010862, DCAR_019571, DCAR_002131, DCAR_031401, DCAR_031381, DCAR_010011, DCAR_025550, DCAR_013955, DCAR_005067, DCAR_013477, DCAR_029232, DCAR_007704, DCAR_024751, DCAR_020412, DCAR_019808, DCAR_014976, DCAR_016714, DCAR_012065, DCAR_014347, DCAR_022180, DCAR_016692, DCAR_020788, DCAR_013082, DCAR_013880, DCAR_003736,
DCAR_005659, DCAR_007264, DCAR_006830, DCAR_032490, DCAR_008671, DCAR_023815, DCAR_005734, DCAR_000975, DCAR_028155, DCAR_025507
